Organism: Oryzicola mucosus. Proteins placed by automatic annotation (unreviewed entries).

Sub-pathway: L-kynurenine from L-tryptophan
Step 1 of 2: tryptophan 2,3-dioxygenase (EC 1.13.11.11). Genes: kynA (ICI42_12890, A0A8J6PU08)
  L-tryptophan + O2 = N-formyl-L-kynurenine [RHEA:24536]

Pathway: L-tryptophan degradation via kynurenine pathway (amino-acid degradation) in Oryzicola mucosus.
